# Polyamine metabolism > cadaverine biosynthesis > lysine decarboxylase

Organism: Davidia involucrata
Source: MapMan bin assignment (PLAZA 5.0)

Genes assigned to this bin (1):
- Dinv26468

Identifier: 8.3.1
Parent bin: Polyamine metabolism > cadaverine biosynthesis
